# Maturity onset diabetes of the young - Moschus berezovskii (Chinese forest musk deer)
KEGG pathway mbez04950
Organism: Moschus berezovskii (Chinese forest musk deer) (Eukaryotes > Animals > Mammals > Artiodactyla)
The steps and any description are KEGG's general ones. This genome's genes are matched to them by orthology.
Class: Human Diseases > Endocrine and metabolic disease

Interactions and regulation (reference wiring, genes placed by orthology)
  HHEX acts indirectly on PDX1.
  PDX1 induces expression of NR5A2.
  MNX1 acts indirectly on PDX1.
  ONECUT1 induces expression of PDX1.
  ONECUT1 induces expression of HNF1B and NEUROG3.
  NEUROG3 induces expression of NKX2-2, PAX6, PAX4 and NEUROD1.
  NKX2-2 acts indirectly on NKX6-1.
  HES1 inhibits NEUROG3.
  FOXA2 induces expression of PDX1.
  PDX1 induces expression of NKX6-1 and HNF4A.
  HNF4A induces expression of PKLR and SLC2A2.
  MAFA induces expression of PDX1 and INS.
  PAX6 induces expression of PDX1, IAPP, GCK and INS.
  HNF1A induces expression of HNF4A, HNF4G and FOXA3.
  NKX2-2 induces expression of INS, GCK and IAPP.
  NEUROD1 induces expression of INS, GCK and IAPP.

Genes
  INS (129548407): insulin [K04526]
  HES1 (129544299): transcription factor HES-1 isoform X1 [K06054]
  HNF4A (129563964): hepatocyte nuclear factor 4-alpha [K07292]
  SLC2A2 (129551715): solute carrier family 2, facilitated glucose transporter member 2 [K07593]
  PDX1 (129556202): pancreas/duodenum homeobox protein 1 [K07594]
  MAFA (129560237): transcription factor MafA [K07595]
  HHEX (129555539): hematopoietically-expressed homeobox protein HHEX [K08024]
  MNX1 (129552186): motor neuron and pancreas homeobox protein 1 [K08025]
  ONECUT1 (129563248): hepatocyte nuclear factor 6 [K08026]
  NR5A2 (129551203): nuclear receptor subfamily 5 group A member 2 isoform X1 [K08027]
  NEUROG3 (129555118): neurogenin-3 [K08028]
  NKX2-2 (129555392): homeobox protein Nkx-2.2 [K08029]
  NKX6-1 (129561871): homeobox protein Nkx-6.1 [K08030]
  PAX6 (129554052): paired box protein Pax-6 isoform X1 [K08031]
  PAX4 (129551973): LOW QUALITY PROTEIN: paired box protein Pax-4 [K08032]
  NEUROD1 (129538408): neurogenic differentiation factor 1 [K08033]
  HNF1B (129539794): hepatocyte nuclear factor 1-beta isoform X1 [K08034]
  FOXA2 (129559248): hepatocyte nuclear factor 3-beta [K08035]
  HNF1A (129542653): hepatocyte nuclear factor 1-alpha [K08036]
  HNF4G (129560438): hepatocyte nuclear factor 4-gamma [K08037]
  FOXA3 (129546650): hepatocyte nuclear factor 3-gamma [K08038]
  IAPP (129536118): islet amyloid polypeptide [K08039]
  BHLHA15 (129545738): class A basic helix-loop-helix protein 15 [K08040]
  PKLR (129541555): pyruvate kinase PKLR [K12406; EC 2.7.1.40]
  GCK (129552565): hexokinase-4 isoform X1 [K12407; EC 2.7.1.2]
  RFX6 (129560848): DNA-binding protein RFX6 [K19521]
